Organism: Hansenula ciferrii. Proteins placed by automatic annotation (unreviewed entries).

Other members. Genes: BN7_4450 (K0KPH6)

Pathway: siroheme biosynthesis (porphyrin-containing compound metabolism) in Hansenula ciferrii.
